Na+-translocating Fd:NADH oxidoreductase in Wujia chipingensis NSJ-4

Genome GCF_014337155.1 (Clostridia); 5 of 6 orthologous groups present.

- RnfA, Na+-translocating ferredoxin:NAD+ oxidoreductase RNF, RnfA subunit (COG4657; EC 7.2.1.2): H9Q76_RS09785 (WP_117781351.1, 190 aa)
- RnfB, Na+-translocating ferredoxin:NAD+ oxidoreductase RNF, RnfB subunit (COG2878; EC 7.2.1.2): H9Q76_RS09780 (WP_249321025.1, 261 aa)
- RnfC, Na+-translocating ferredoxin:NAD+ oxidoreductase  RNF, RnfC subunit (COG4656; EC 7.2.1.2): H9Q76_RS09805 (WP_249321027.1, 438 aa)
- RnfE, Na+-translocating ferredoxin:NAD+ oxidoreductase  RNF, RnfE subunit (COG4660; EC 7.2.1.2): H9Q76_RS09790 (WP_249321026.1, 249 aa)
- RnfG, Na+-translocating ferredoxin:NAD+ oxidoreductase RNF, RnfG subunit (COG4659; EC 7.2.1.2): H9Q76_RS09795 (WP_249321895.1, 189 aa)
Not found in this genome: RnfD (COG4658)
